A KEGG organism pathway
Organism: Methyloversatilis sp. RAC08 (Prokaryotes > Bacteria > Betaproteobacteria > Methyloversatilis)
The steps and any description are KEGG's general ones. This genome's genes are matched to them by orthology.

## Reaction sequence 1
1) Acetyl-CoA <=> Acetyl phosphate. Acetyl-CoA + Orthophosphate <=> CoA + Acetyl phosphate (R00230, EC 2.3.1.8). Catalysed by phosphate acetyltransferase: BSY238_1390.
2) Acetyl phosphate <=> Acetate. ATP + Acetate <=> ADP + Acetyl phosphate (R00315, EC 2.7.2.1). Catalysed by acetate kinase: ackA (BSY238_1391).

## Reaction sequence 2 (genes listed for only part of it)
1) Acetyl-CoA => Pyruvate. Reaction R01196 or R10866. No gene is listed for this step.
2) Pyruvate => Phosphoenolpyruvate. ATP + Pyruvate + H2O <=> AMP + Phosphoenolpyruvate + Orthophosphate (R00199, EC 2.7.9.2). Catalysed by pyruvate, water dikinase: ppsA (BSY238_395). Alternatively: ATP + Pyruvate + Orthophosphate <=> AMP + Phosphoenolpyruvate + Diphosphate (R00206, EC 2.7.9.1). Catalysed by pyruvate, orthophosphate dikinase: BSY238_594.
3) Phosphoenolpyruvate => Oxaloacetate. Orthophosphate + Oxaloacetate <=> H2O + Phosphoenolpyruvate + CO2 (R00345, EC 4.1.1.31). Catalysed by phosphoenolpyruvate carboxylase: BSY238_254, BSY238_2762.
4) Oxaloacetate => (S)-Malate. (S)-Malate + NAD+ <=> Oxaloacetate + NADH + H+ (R00342, EC 1.1.1.37). Catalysed by malate dehydrogenase: BSY238_311.
5) (S)-Malate <=> Fumarate. (S)-Malate <=> Fumarate + H2O (R01082, EC 4.2.1.2). Catalysed by fumarate hydratase, class I: BSY238_114; fumarate hydratase, class II: fumC (BSY238_90).
6) Fumarate <=> Succinate. Quinone + Succinate <=> Hydroquinone + Fumarate (R02164, EC 1.3.5.1). Catalysed by succinate dehydrogenase flavoprotein subunit: sdhA (BSY238_307); succinate dehydrogenase iron-sulfur subunit: BSY238_306; succinate dehydrogenase cytochrome b subunit: sdhC (BSY238_309); succinate dehydrogenase membrane anchor subunit: sdhD (BSY238_308).
7) Succinate => Succinyl-CoA. ATP + Succinate + CoA <=> ADP + Orthophosphate + Succinyl-CoA (R00405, EC 6.2.1.5). Catalysed by succinyl-CoA synthetase alpha subunit: sucD (BSY238_2552); succinyl-CoA synthetase beta subunit: sucC (BSY238_2551).
8) Succinyl-CoA => 2-Oxoglutarate. Reaction R01197. No gene is listed for this step.
9) 2-Oxoglutarate => Isocitrate. Isocitrate + NADP+ <=> 2-Oxoglutarate + CO2 + NADPH + H+ (R00267, EC 1.1.1.42). Catalysed by isocitrate dehydrogenase: icd (BSY238_511).
10) Isocitrate => cis-Aconitate. Isocitrate <=> cis-Aconitate + H2O (R01900, EC 4.2.1.3). Catalysed by aconitate hydratase 2 / 2-methylisocitrate dehydratase: acnB (BSY238_679).
11) cis-Aconitate => Citrate. Citrate <=> cis-Aconitate + H2O (R01325, EC 4.2.1.3). Catalysed by aconitate hydratase 2 / 2-methylisocitrate dehydratase: acnB.
12) Citrate => (3S)-Citryl-CoA. Reaction R01322. No gene is listed for this step.
13) (3S)-Citryl-CoA => Oxaloacetate + Acetyl-CoA. Reaction R00354. No gene is listed for this step.

## Reaction sequence 3 (genes listed for only part of it)
1) Acetyl-CoA => Pyruvate. Reaction R01196. No gene is listed for this step.
2) Pyruvate => Phosphoenolpyruvate. Reaction R00199 (ppsA), as in step 2 of reaction sequence 2.
3) Phosphoenolpyruvate => Oxaloacetate. Reaction R00345 (BSY238_254, BSY238_2762), as in step 3 of reaction sequence 2.
4) Oxaloacetate => (S)-Malate. Reaction R00342 (BSY238_311), as in step 4 of reaction sequence 2.
5) (S)-Malate <=> Fumarate. Reaction R01082 (BSY238_114, fumC), as in step 5 of reaction sequence 2.
6) Fumarate <=> Succinate. Reaction R02164 (sdhA, BSY238_306, sdhC, sdhD), as in step 6 of reaction sequence 2.
7) Succinate => Succinyl-CoA. Reaction R00405 (sucD, sucC), as in step 7 of reaction sequence 2.
8) Succinyl-CoA => Succinate semialdehyde. Reaction R09280. No gene is listed for this step.
9) Succinate semialdehyde => 4-Hydroxybutanoic acid. Reaction R09281. No gene is listed for this step.
10) 4-Hydroxybutanoic acid => 4-Hydroxybutyryl-CoA. Reaction R09279. No gene is listed for this step.
11) 4-Hydroxybutyryl-CoA => Crotonoyl-CoA. 4-Hydroxybutyryl-CoA <=> Crotonoyl-CoA + H2O (R10782, EC 4.2.1.120). Catalysed by 4-hydroxybutyryl-CoA dehydratase / vinylacetyl-CoA-Delta-isomerase: BSY238_78.
12) Crotonoyl-CoA => (S)-3-Hydroxybutanoyl-CoA. Reaction R03026. No gene is listed for this step.
13) (S)-3-Hydroxybutanoyl-CoA => Acetoacetyl-CoA. Reaction R01975. No gene is listed for this step.
14) Acetoacetyl-CoA => Acetyl-CoA. 2 Acetyl-CoA <=> CoA + Acetoacetyl-CoA (R00238, EC 2.3.1.9). Catalysed by acetyl-CoA C-acetyltransferase: BSY238_2420, BSY238_2970, BSY238_3052, BSY238_448.

## Further reactions
  Acetyl-CoA => Malonyl-CoA. ATP + Acetyl-CoA + HCO3- <=> ADP + Orthophosphate + Malonyl-CoA (R00742, EC 6.4.1.2). Catalysed by acetyl-CoA carboxylase, biotin carboxylase subunit: accC (BSY238_2235); acetyl-CoA carboxylase carboxyl transferase subunit alpha: accA (BSY238_605); acetyl-CoA carboxylase carboxyl transferase subunit beta: accD (BSY238_726); acetyl-CoA carboxylase biotin carboxyl carrier protein: accB (BSY238_2236).
  (R)-Methylmalonyl-CoA <=> Succinyl-CoA (R00833, EC 5.4.99.2). Catalysed by methylmalonyl-CoA mutase: BSY238_1976.
  L-Malyl-CoA <=> Acetyl-CoA + Glyoxylate (R00473, EC 4.1.3.24). Catalysed by malyl-CoA/(S)-citramalyl-CoA lyase: BSY238_253.
  Propanoyl-CoA => L-erythro-3-Methylmalyl-CoA. Propanoyl-CoA + Glyoxylate <=> L-erythro-3-Methylmalyl-CoA (R00934, EC 4.1.3.24). Catalysed by malyl-CoA/(S)-citramalyl-CoA lyase: BSY238_253.
  (3S)-Citramalyl-CoA <=> Acetyl-CoA + Pyruvate (R00237, EC 4.1.3.25). Catalysed by malyl-CoA/(S)-citramalyl-CoA lyase: BSY238_253.
  Formate + Tetrahydrofolate => 10-Formyltetrahydrofolate. Tetrahydrofolate + Formate + ATP <=> ADP + Orthophosphate + 10-Formyltetrahydrofolate (R00943, EC 6.3.4.3). Catalysed by formate--tetrahydrofolate ligase: BSY238_252.
  10-Formyltetrahydrofolate => 5,10-Methenyltetrahydrofolate. 5,10-Methenyltetrahydrofolate + H2O <=> 10-Formyltetrahydrofolate + H+ (R01655, EC 3.5.4.9). Catalysed by methenyltetrahydrofolate cyclohydrolase: fchA (BSY238_261).
  5,10-Methylenetetrahydrofolate => 5-Methyltetrahydrofolate. 5-Methyltetrahydrofolate + NAD+ <=> 5,10-Methylenetetrahydrofolate + NADH + H+ (R07168, EC 1.5.1.54). Catalysed by methylenetetrahydrofolate reductase (NADH): metF (BSY238_1581).
  Acetate => Acetyl-CoA. ATP + Acetate + CoA <=> AMP + Diphosphate + Acetyl-CoA (R00235, EC 6.2.1.1). Catalysed by acetyl-CoA synthetase: acs (BSY238_112), BSY238_3051.

This pathway is Carbon fixation pathways in prokaryotes - Methyloversatilis sp. RAC08.
KEGG pathway metr00720
Class: Metabolism > Energy metabolism

## Modules complete in this genome
  Phosphate acetyltransferase-acetate kinase pathway, acetyl-CoA => acetate (M00579)
